octanoyl-[acyl-carrier protein] biosynthesis (mitochondria, yeast)

Organism: Zea mays P39
Source: MaizeGDB_E2P2_P39 E2P2 pathway table (computationally predicted pathway/genome database)
The source copy stores no step order; order and directions below are inferred from shared metabolites.

Identifier: PWY-7388
Synonyms: octanoyl-ACP biosynthesis (mitochondria, yeast)
Pathway class: Fatty Acid Biosynthesis
Evidence in the reference record: computational

Reactions in order:
1. ATP + acetyl-CoA + hydrogen carbonate => ADP + phosphate + malonyl-CoA + H+ (EC 6.4.1.2; ACETYL-COA-CARBOXYLTRANSFER-RXN)
   enzyme: acetyl-CoA carboxylase, encoded by Zm00040ab064310, Zm00040ab068700, Zm00040ab092540, Zm00040ab202730, Zm00040ab238740, Zm00040ab320000, Zm00040ab390900, Zm00040ab436850, Zm00040ab446680, Zm00040ab463840, Zm00040ab464230, Zm00040ab464840, Zm00040ab465270, Zm00040ab465970, Zm00040ab466990
2. an acetyl-[acp] + a malonyl-[acp] + H+ => a soluble [acyl-carrier protein] + an acetoacetyl-[acp] + CO2 (EC 2.3.1.41, 2.3.1.179; 3-OXOACYL-ACP-SYNTH-BASE-RXN)
   enzyme: beta-ketoacyl-[acyl-carrier-protein] synthase I, encoded by Zm00040ab116550, Zm00040ab135390, Zm00040ab348690, Zm00040ab417530

Genes (19): Zm00040ab064310, Zm00040ab068700, Zm00040ab092540, Zm00040ab202730, Zm00040ab238740, Zm00040ab320000, Zm00040ab390900, Zm00040ab436850, Zm00040ab446680, Zm00040ab463840, Zm00040ab464230, Zm00040ab464840, Zm00040ab465270, Zm00040ab465970, Zm00040ab466990, Zm00040ab116550, Zm00040ab135390, Zm00040ab348690, Zm00040ab417530
